Organism: Mus musculus (translated from human by orthology)
Evidence: text mining, prediction, high-throughput screens or automatic expansion of pathway diagrams; not curated as such by hand

Text-mined or predicted regulation:
1. Transcription factors without a cited paper, each regulates transcription of [this gene product]: Cebpa, Esr1, Foxa1, Gata3, Hnf4a, Tfap2c [PAZAR, DoRothEA confidence D]; Eomes [ReMap, DoRothEA confidence D]

Target: Clvs2
Identifier: Q8BG92
Protein name: Clavesin-2